A KEGG organism pathway
Organism: Halobacillus naozhouensis (Prokaryotes > Bacteria > Bacilli > Halobacillus)
Genes are placed on KEGG's reference pathway by orthology. The organism may not use every step.

[Genes]
  P9989_11975: D-alanine--D-alanine ligase [K01921; EC 6.3.2.4]
  alr (P9989_02280): alanine racemase [K01775; EC 5.1.1.1]
  murF (P9989_09910): UDP-N-acetylmuramoyl-tripeptide--D-alanyl-D-alanine ligase [K01929; EC 6.3.2.10]
  mraY (P9989_09915): phospho-N-acetylmuramoyl-pentapeptide-transferase [K01000; EC 2.7.8.13]
  P9989_06310: undecaprenyldiphospho-muramoylpentapeptide beta-N-acetylglucosaminyltransferase [K02563; EC 2.4.1.227]
  P9989_06670: M15 family metallopeptidase [K07260; EC 3.4.17.14]

The pathway described above: Vancomycin resistance - Halobacillus naozhouensis
KEGG pathway hnz01502
Class: Human Diseases > Drug resistance: antimicrobial
